Organism: Corynebacterium glutamicum ATCC 13032. Proteins placed by automatic annotation (unreviewed entries).

Other members. Genes: Cgl2433 (Q8NMY0), Cgl0624 (Q8NSP4)

Pathway: phytoene biosynthesis (carotenoid biosynthesis) in Corynebacterium glutamicum ATCC 13032.
